Organism: Brucella daejeonensis. Proteins placed by automatic annotation (unreviewed entries).

Sub-pathway: xanthine from guanine
Step 1 of 1: guanine deaminase (EC 3.5.4.3). Genes: FHS76_002164 (A0A7W9EN06)
  guanine + H2O + H(+) = xanthine + NH4(+) [RHEA:14665]

Pathway: guanine degradation (purine metabolism) in Brucella daejeonensis.
